A KEGG organism pathway
Organism: Nitrogeniibacter mangrovi (Prokaryotes > Bacteria > Betaproteobacteria > Nitrogeniibacter)
Derived from the reference map by orthology, which does not show that the pathway is active here.

Genes:
* rpoB (G3580_16450): DNA-directed RNA polymerase subunit beta [K03043; EC 2.7.7.6]
* rpoC (G3580_16445): DNA-directed RNA polymerase subunit beta' [K03046; EC 2.7.7.6]
* rpoA (G3580_16285): DNA-directed RNA polymerase subunit alpha [K03040; EC 2.7.7.6]
* G3580_18630: DNA-directed RNA polymerase subunit omega [K03060; EC 2.7.7.6]

This pathway is RNA polymerase - Nitrogeniibacter mangrovi.
KEGG pathway azq03020
Class: Genetic Information Processing > Transcription
